Autophagy - other - Mus caroli (Ryukyu mouse)
KEGG pathway mcal04136
Organism: Mus caroli (Ryukyu mouse) (Eukaryotes > Animals > Mammals > Rodents)
The steps and any description are KEGG's general ones. This genome's genes are matched to them by orthology.
Class: Cellular Processes > Transport and catabolism

Interactions and regulation (reference wiring, genes placed by orthology)
Key: -> activation, -| inhibition, => induced expression, =| repressed expression, --- binding, -+- dissociation, ..> indirect effect, -/- lost interaction, ... state change.
Rptor --- Mtor
Mtor --- Mlst8
the complex of Rptor + Mtor + Mlst8 -| the complex of Ulk2 + Atg13 + Atg101 (phosphorylation)
the complex of Rptor + Mtor + Mlst8 -> Igbp1/110296794 [IGBP1]
Igbp1/110296794 [IGBP1] -> Ppp2cb/Ppp2ca
Ppp2cb/Ppp2ca -| the complex of Ulk2 + Atg13 + Atg101 (dephosphorylation)
Ulk2 -> Atg13
Atg13 --- Atg101
Pik3c3 -> 1-Phosphatidyl-D-myo-inositol (phosphorylation)
Atg10 -> Atg12
Atg5 --- Atg12
Atg16l1 --- the complex of Atg12 + Atg5
the complex of Atg16l1 + Atg12 + Atg5 -> Gabarapl1/Gabarapl2/Gabarap (indirect effect)
the complex of Atg16l1 + Atg12 + Atg5 -> Atg3
Atg3 -> Gabarapl1/Gabarapl2/Gabarap
Atg4a group (Atg4a, Atg4c, Atg4b, Atg4d, 110289615 [ATG4], 110289759 [ATG4]) -> Gabarapl1/Gabarapl2/Gabarap
Atg4a group -| the complex of Gabarapl1/Gabarapl2/Gabarap + Phosphatidylethanolamine
Atg7 -> Atg12; Gabarapl1/Gabarapl2/Gabarap

Genes
Pik3c3 (110284734): phosphatidylinositol 3-kinase catalytic subunit type 3 isoform X1 [K00914; EC 2.7.1.137]
Ppp2cb (110299736): serine/threonine-protein phosphatase 2A catalytic subunit beta isoform [K04382; EC 3.1.3.16]
Ppp2ca (110305092): serine/threonine-protein phosphatase 2A catalytic subunit alpha isoform [K04382; EC 3.1.3.16]
Mtor (110292680): serine/threonine-protein kinase mTOR [K07203; EC 2.7.11.1]
Rptor (110304213): regulatory-associated protein of mTOR [K07204]
Mlst8 (110312417): target of rapamycin complex subunit LST8 [K08266]
Ulk2 (110304290): serine/threonine-protein kinase ULK2 isoform X1 [K08269; EC 2.7.11.1]
Atg13 (110312135): autophagy-related protein 13 isoform X3 [K08331]
Pik3r4 (110301553): phosphoinositide 3-kinase regulatory subunit 4 [K08333; EC 2.7.11.1]
Becn1 (110304706): beclin-1 isoform X1 [K08334]
Atg12 (110284612): ubiquitin-like protein ATG12 isoform X1 [K08336]
Atg7 (110296256): ubiquitin-like modifier-activating enzyme ATG7 [K08337]
Atg5 (110303124): autophagy protein 5 isoform X1 [K08339]
Gabarapl1 (110296219): gamma-aminobutyric acid receptor-associated protein-like 1 [K08341]
Gabarapl2 (110300377): gamma-aminobutyric acid receptor-associated protein-like 2 [K08341]
Gabarap (110304720): gamma-aminobutyric acid receptor-associated protein [K08341]
Atg4a (110286403): cysteine protease ATG4A [K08342; EC 3.4.22.-]
110289615: cysteine protease ATG4B [K08342; EC 3.4.22.-]
110289759: LOW QUALITY PROTEIN: cysteine protease ATG4A-like [K08342; EC 3.4.22.-]
Atg4c (110292615): cysteine protease ATG4C isoform X1 [K08342; EC 3.4.22.-]
Atg4b (110295627): cysteine protease ATG4B [K08342; EC 3.4.22.-]
Atg4d (110301259): cysteine protease ATG4D isoform X1 [K08342; EC 3.4.22.-]
Atg3 (110311422): ubiquitin-like-conjugating enzyme ATG3 [K08343]
Igbp1 (110286687): immunoglobulin-binding protein 1 [K17606]
110296794: immunoglobulin-binding protein 1b [K17606]
Atg10 (110308165): ubiquitin-like-conjugating enzyme ATG10 [K17888]
Atg16l1 (110289546): autophagy-related protein 16-1 isoform X2 [K17890]
Atg2a (110285359): autophagy-related protein 2 homolog A isoform X1 [K17906]
Atg2b (110307411): autophagy-related protein 2 homolog B [K17906]
Atg9a (110290732): autophagy-related protein 9A [K17907]
Atg9b (110294368): autophagy-related protein 9B [K17907]
Wipi2 (110294285): WD repeat domain phosphoinositide-interacting protein 2 [K17908]
Wipi1 (110305706): WD repeat domain phosphoinositide-interacting protein 1 [K17908]
Atg101 (110310450): autophagy-related protein 101 [K19730]
